4-aminobutanoate degradation in Gymnorhina tibicen

Class: Amino-acid degradation. Proteins placed by automatic annotation (unreviewed entries).

Member: succinate-semialdehyde dehydrogenase (NAD(+)) (EC 1.2.1.24); succinate-semialdehyde dehydrogenase [NAD(P)(+)] (EC 1.2.1.16). Genes: Aldh5a1 (GYMTIB_R11827, A0A7L1APC7)
  succinate semialdehyde + NAD(+) + H2O = succinate + NADH + 2 H(+) [RHEA:13217]
